Regulon: LPERR04G19510 targets
Species: Leersia perrieri
Database: PlantRegMap
Method: promoter scan with the factor's binding motif, no further support

Genes with the motif in their promoter (372):
EPlLPEG00000000185, EPlLPEG00000000294, EPlLPEG00000000300, EPlLPEG00000000301, EPlLPEG00000000304, EPlLPEG00000000307, EPlLPEG00000000872, EPlLPEG00000001096, EPlLPEG00000001402, EPlLPEG00000001707, EPlLPEG00000001749, EPlLPEG00000001855, LPERR01G01460, LPERR01G01490, LPERR01G02730, LPERR01G09930, LPERR01G10510, LPERR01G10660, LPERR01G11660, LPERR01G11910, LPERR01G12970, LPERR01G14810, LPERR01G17470, LPERR01G18160, LPERR01G18390,
LPERR01G19240, LPERR01G22120, LPERR01G23090, LPERR01G26470, LPERR01G29050, LPERR01G29580, LPERR01G30880, LPERR01G31730, LPERR01G32950, LPERR01G33730, LPERR01G33810, LPERR01G36120, LPERR01G37000, LPERR01G38030, LPERR01G38130, LPERR01G39050, LPERR01G39200, LPERR01G39230, LPERR01G39240, LPERR01G40080, LPERR01G40090, LPERR02G00030, LPERR02G00200, LPERR02G00350, LPERR02G00470,
LPERR02G01600, LPERR02G02330, LPERR02G02590, LPERR02G02950, LPERR02G03690, LPERR02G04250, LPERR02G04460, LPERR02G04500, LPERR02G04950, LPERR02G05010, LPERR02G05510, LPERR02G07040, LPERR02G07070, LPERR02G07250, LPERR02G07820, LPERR02G08290, LPERR02G10190, LPERR02G11390, LPERR02G11480, LPERR02G12170, LPERR02G13280, LPERR02G15390, LPERR02G16050, LPERR02G16420, LPERR02G16600,
LPERR02G17250, LPERR02G19580, LPERR02G20380, LPERR02G22720, LPERR02G26520, LPERR02G26920, LPERR02G28350, LPERR02G29250, LPERR02G29660, LPERR02G30150, LPERR02G31470, LPERR03G00740, LPERR03G00930, LPERR03G03500, LPERR03G03590, LPERR03G05880, LPERR03G06790, LPERR03G07150, LPERR03G14330, LPERR03G14390, LPERR03G14660, LPERR03G14900, LPERR03G15440, LPERR03G15880, LPERR03G16170,
LPERR03G17560, LPERR03G17960, LPERR03G17980, LPERR03G19000, LPERR03G19020, LPERR03G20940, LPERR03G21930, LPERR03G22400, LPERR03G22810, LPERR03G22980, LPERR03G23000, LPERR03G24130, LPERR03G25570, LPERR03G26980, LPERR03G27040, LPERR03G27680, LPERR03G28680, LPERR03G28690, LPERR03G30720, LPERR03G31100, LPERR03G31400, LPERR03G31540, LPERR03G31550, LPERR03G33800, LPERR03G33910,
LPERR03G34270, LPERR03G35260, LPERR03G35440, LPERR03G35450, LPERR03G35640, LPERR04G00170, LPERR04G00290, LPERR04G02230, LPERR04G02750, LPERR04G03910, LPERR04G04450, LPERR04G05030, LPERR04G05800, LPERR04G05830, LPERR04G05860, LPERR04G05900, LPERR04G06430, LPERR04G07900, LPERR04G08310, LPERR04G15610, LPERR04G18620, LPERR04G18700, LPERR04G19270, LPERR04G20370, LPERR04G21310,
LPERR04G22480, LPERR04G23510, LPERR04G23720, LPERR04G23740, LPERR04G24130, LPERR04G26420, LPERR05G00840, LPERR05G01460, LPERR05G02530, LPERR05G04130, LPERR05G04730, LPERR05G05790, LPERR05G07750, LPERR05G07800, LPERR05G10290, LPERR05G10580, LPERR05G11080, LPERR05G11220, LPERR05G11390, LPERR05G13650, LPERR05G15960, LPERR05G16590, LPERR05G16600, LPERR05G17330, LPERR05G22450,
LPERR05G23200, LPERR06G00590, LPERR06G00610, LPERR06G00880, LPERR06G03260, LPERR06G04140, LPERR06G06580, LPERR06G09400, LPERR06G10100, LPERR06G11540, LPERR06G11850, LPERR06G15400, LPERR06G16630, LPERR06G18760, LPERR06G19200, LPERR06G20180, LPERR06G21550, LPERR06G22110, LPERR06G22210, LPERR06G22220, LPERR06G22430, LPERR06G22690, LPERR06G23160, LPERR06G23410, LPERR06G23810,
LPERR07G00370, LPERR07G00490, LPERR07G00800, LPERR07G00980, LPERR07G01120, LPERR07G02270, LPERR07G02300, LPERR07G03600, LPERR07G03650, LPERR07G04720, LPERR07G04730, LPERR07G04890, LPERR07G05520, LPERR07G07080, LPERR07G07410, LPERR07G07850, LPERR07G08550, LPERR07G10800, LPERR07G11470, LPERR07G11640, LPERR07G15140, LPERR07G15650, LPERR07G16740, LPERR07G18430, LPERR07G18840,
LPERR07G18950, LPERR07G19190, LPERR07G20730, LPERR07G22150, LPERR07G23360, LPERR07G23810, LPERR07G24190, LPERR08G00300, LPERR08G00630, LPERR08G00670, LPERR08G00880, LPERR08G01040, LPERR08G01050, LPERR08G03680, LPERR08G04420, LPERR08G05220, LPERR08G05370, LPERR08G05790, LPERR08G06470, LPERR08G06490, LPERR08G06670, LPERR08G08530, LPERR08G09230, LPERR08G09250, LPERR08G09400,
LPERR08G10510, LPERR08G10570, LPERR08G10580, LPERR08G11320, LPERR08G11490, LPERR08G11560, LPERR08G12950, LPERR08G14820, LPERR08G15040, LPERR08G15290, LPERR08G16130, LPERR08G17880, LPERR08G18640, LPERR08G19460, LPERR08G19960, LPERR09G00430, LPERR09G01230, LPERR09G01890, LPERR09G03050, LPERR09G03960, LPERR09G04100, LPERR09G04580, LPERR09G05310, LPERR09G06510, LPERR09G07780,
LPERR09G07790, LPERR09G08630, LPERR09G10480, LPERR09G10610, LPERR09G11040, LPERR09G11660, LPERR09G11670, LPERR09G11790, LPERR09G11960, LPERR09G15270, LPERR09G15640, LPERR09G16230, LPERR09G16360, LPERR10G00040, LPERR10G00990, LPERR10G01410, LPERR10G03480, LPERR10G04400, LPERR10G04600, LPERR10G05790, LPERR10G07260, LPERR10G07510, LPERR10G08940, LPERR10G09700, LPERR10G13680,
LPERR10G13950, LPERR11G00290, LPERR11G00460, LPERR11G03080, LPERR11G03120, LPERR11G03440, LPERR11G03630, LPERR11G04980, LPERR11G05130, LPERR11G05350, LPERR11G06280, LPERR11G06970, LPERR11G07850, LPERR11G08250, LPERR11G08890, LPERR11G10260, LPERR11G11280, LPERR11G12040, LPERR11G13030, LPERR11G13040, LPERR11G13490, LPERR11G13590, LPERR11G15400, LPERR11G15680, LPERR11G15690,
LPERR11G15780, LPERR11G16270, LPERR11G16300, LPERR11G16500, LPERR11G16640, LPERR11G16930, LPERR11G17330, LPERR11G17340, LPERR11G17470, LPERR11G17670, LPERR11G17720, LPERR11G18360, LPERR11G18840, LPERR11G18970, LPERR11G19430, LPERR12G00550, LPERR12G00800, LPERR12G01130, LPERR12G02640, LPERR12G04030, LPERR12G04340, LPERR12G05260, LPERR12G05540, LPERR12G05660, LPERR12G06170,
LPERR12G07450, LPERR12G08010, LPERR12G08670, LPERR12G09350, LPERR12G10180, LPERR12G10630, LPERR12G11080, LPERR12G11250, LPERR12G11500, LPERR12G12510, LPERR12G12730, LPERR12G13410, LPERR12G13420, LPERR12G14000, LPERR12G14860, LPERR12G15150, LPERR12G15770, LPERR12G16120, LPERR12G16180, LPERR12G16360, LPERR12G16570, LPERR12G17120
